EMBL GEMs Arcobacter lekithochrous LFT 1 7: Respiratory chain
Organism: Arcobacter lekithochrous LFT 1 7
4 reactions and 23 genes.
The model file names no subsystems; reactions are grouped by the subsystem or pathway that their identifiers have in BiGG, VMH, KEGG or MetaCyc, so a group may be only a fragment of its pathway.

- 2 H+ [cytosol] + 2 Ferricytochrome c-553 [cytosol] + Menaquinol 6 [cytosol] → 4 H+ [extracellular space] + Menaquinone 6 [cytosol] + 2 Ferrocytochrome c-553 [cytosol]. BC10 new, encoded by WP_071625240.1 and WP_071626430.1 and WP_071626431.1 and WP_071626432.1.
- 2 H+ [cytosol] + H2 [extracellular space] + Menaquinone 6 [cytosol] → 2 H+ [extracellular space] + Menaquinol 6 [cytosol]. HYDA1, encoded by WP_071625786.1 and WP_071625787.1 and WP_071625788.1 and WP_071625789.1.
- H+ + Nicotinamide adenine dinucleotide phosphate - reduced + Menaquinone 6 → Nicotinamide adenine dinucleotide phosphate + Menaquinol 6 in the cytosol. NADPHQR, encoded by WP_071625056.1.
- 3 H+ [cytosol] + Nicotinamide adenine dinucleotide phosphate - reduced [cytosol] + Menaquinone 6 [cytosol] → Nicotinamide adenine dinucleotide phosphate [cytosol] + 2 H+ [extracellular space] + Menaquinol 6 [cytosol]. NDH 1, encoded by WP_071627966.1 and WP_071627967.1 and WP_071627968.1 and WP_071627969.1 and WP_071627970.1 and WP_071627971.1 and WP_071627972.1 and WP_071627973.1 and WP_071627974.1 and WP_071627975.1 and WP_071627976.1 and WP_071627977.1 and WP_071627978.1 and WP_071627979.1.